Glutathione metabolism in Pseudomonas panipatensis

Class: Sulfur metabolism. Proteins placed by automatic annotation (unreviewed entries).

Member: glutathione gamma-glutamate hydrolase (EC 3.4.19.13); gamma-glutamyltransferase (EC 2.3.2.2). Genes: SAMN05216272_107166 (A0A1G8J783)
  an S-substituted glutathione + H2O = an S-substituted L-cysteinylglycine + L-glutamate [RHEA:59468]
  an N-terminal (5-L-glutamyl)-[peptide] + an alpha-amino acid = 5-L-glutamyl amino acid + an N-terminal L-alpha-aminoacyl-[peptide] [RHEA:23904]
  glutathione + H2O = L-cysteinylglycine + L-glutamate [RHEA:28807]
